Organism: Danio rerio

Receptors in cell-cell communication lists:
1. itgam.1: listed by ConnectomeDB2025; inferred from the human pair; PMID 8777714
2. itgb2: listed by ConnectomeDB2025; inferred from the human pair; PMID 11353828, 15728350, 7822326, 7905020
3. zgc:174904: listed by ConnectomeDB2025; inferred from the human pair; PMID 11257134, 15795245
4. zmp:0000001082: listed by ConnectomeDB2025; inferred from the human pair; PMID 11353828, 15728350, 7822326, 7905020

Ligand: icam3